Organism: Acinetobacter variabilis. Proteins placed by automatic annotation (unreviewed entries).

Sub-pathway: L-seryl-tRNA(Sec) from L-serine and tRNA(Sec)
Step 1 of 1: serine--tRNA ligase (EC 6.1.1.11). Genes: serS (F969_02796, N8VE79)
  tRNA(Sec) + L-serine + ATP = L-seryl-tRNA(Sec) + AMP + diphosphate + H(+) [RHEA:42580]
  tRNA(Ser) + L-serine + ATP = L-seryl-tRNA(Ser) + AMP + diphosphate + H(+) [RHEA:12292]

Pathway: selenocysteinyl-tRNA(Sec) biosynthesis (aminoacyl-trna biosynthesis) in Acinetobacter variabilis.
